ZNF527: predicted functional interactions
Reactome functional interaction network. Organism: Homo sapiens.

- ZNF527 has a predicted functional interaction (classifier score) with SCRT1 (0.89), VEZF1 (0.89), ZFP14 (0.93), ZFP3 (0.89), ZFP30 (0.90), ZNF101 (0.89), ZNF14 (0.88), ZNF140 (0.89), ZNF142 (0.89), ZNF181 (0.90), ZNF230 (0.91), ZNF253 (0.89), ZNF280D (0.88), ZNF345 (0.92), ZNF383 (0.94), ZNF420 (0.93), ZNF433 (0.89), ZNF44 (0.88), ZNF441 (0.89), ZNF442 (0.89), ZNF443 (0.88), ZNF461 (0.89), ZNF502 (0.89), ZNF510 (0.89), ZNF517 (0.89), ZNF529 (0.93), ZNF550 (0.89), ZNF563 (0.88), ZNF566 (0.90), ZNF567 (0.92), ZNF57 (0.89), ZNF570 (0.90), ZNF571 (0.89), ZNF573 (0.90), ZNF605 (0.89), ZNF614 (0.89), ZNF625 (0.89), ZNF627 (0.89), ZNF696 (0.89), ZNF700 (0.89), ZNF709 (0.88), ZNF75A (0.89), ZNF765 (0.89), ZNF776 (0.89), ZNF790 (0.88), ZNF791 (0.89), ZNF793 (0.88), ZNF799 (0.89), ZNF800 (0.89), ZNF823 (0.88), ZNF84 (0.91), ZNF844 (0.88), ZNF878 (0.89).